A KEGG organism pathway
Organism: Methyloprofundus sp. INp10_methR40d (Prokaryotes > Bacteria > other Gammaproteobacteria > Methyloprofundus)
Genes are placed on KEGG's reference pathway by orthology. The organism may not use every step.

## Reaction sequence 1 (genes listed for only part of it)
Step 1: UDP-N-acetyl-alpha-D-glucosamine => UDP-3-O-(3-hydroxytetradecanoyl)-N-acetylglucosamine. (3R)-3-Hydroxytetradecanoyl-[acyl-carrier protein] + UDP-N-acetyl-alpha-D-glucosamine <=> Acyl-carrier protein + UDP-3-O-(3-hydroxytetradecanoyl)-N-acetylglucosamine (R04567, EC 2.3.1.129). Catalysed by UDP-N-acetylglucosamine acyltransferase: methR_P2543, methR_P3062.
Step 2: UDP-3-O-(3-hydroxytetradecanoyl)-N-acetylglucosamine => UDP-3-O-(3-hydroxytetradecanoyl)-D-glucosamine. UDP-3-O-(3-hydroxytetradecanoyl)-N-acetylglucosamine + H2O <=> UDP-3-O-(3-hydroxytetradecanoyl)-D-glucosamine + Acetate (R04587, EC 3.5.1.108). Catalysed by UDP-3-O-[3-hydroxymyristoyl] N-acetylglucosamine deacetylase: methR_P3131.
Step 3: UDP-3-O-(3-hydroxytetradecanoyl)-D-glucosamine => UDP-2,3-bis(3-hydroxytetradecanoyl)glucosamine. UDP-3-O-(3-hydroxytetradecanoyl)-D-glucosamine + (3R)-3-Hydroxytetradecanoyl-[acyl-carrier protein] <=> UDP-2,3-bis(3-hydroxytetradecanoyl)glucosamine + Acyl-carrier protein (R04550, EC 2.3.1.191). Catalysed by UDP-3-O-[3-hydroxymyristoyl] glucosamine N-acyltransferase: methR_P1399, methR_P0307.
Step 4: UDP-2,3-bis(3-hydroxytetradecanoyl)glucosamine => Lipid X. UDP-2,3-bis(3-hydroxytetradecanoyl)glucosamine + H2O <=> UMP + Lipid X (R04549, EC 3.6.1.54). Catalysed by UDP-2,3-diacylglucosamine hydrolase: methR_P2207.
Step 5: UDP-2,3-bis(3-hydroxytetradecanoyl)glucosamine + Lipid X => Lipid A disaccharide. UDP-2,3-bis(3-hydroxytetradecanoyl)glucosamine + Lipid X <=> UDP + Lipid A disaccharide (R04606, EC 2.4.1.182). Catalysed by lipid-A-disaccharide synthase: methR_P2863.
Step 6: Lipid A disaccharide => 2,3,2'3'-Tetrakis(3-hydroxytetradecanoyl)-D-glucosaminyl-1,6-beta-D-glucosamine 1,4'-bisphosphate. ATP + Lipid A disaccharide <=> ADP + 2,3,2'3'-Tetrakis(3-hydroxytetradecanoyl)-D-glucosaminyl-1,6-beta-D-glucosamine 1,4'-bisphosphate (R04657, EC 2.7.1.130). Catalysed by tetraacyldisaccharide 4'-kinase: methR_P0563.
Step 7: 2,3,2'3'-Tetrakis(3-hydroxytetradecanoyl)-D-glucosaminyl-1,6-beta-D-glucosamine 1,4'-bisphosphate => 3-Deoxy-D-manno-octulosonyl-lipid IV(A). 2,3,2'3'-Tetrakis(3-hydroxytetradecanoyl)-D-glucosaminyl-1,6-beta-D-glucosamine 1,4'-bisphosphate + CMP-3-deoxy-D-manno-octulosonate <=> 3-Deoxy-D-manno-octulosonyl-lipid IV(A) + CMP (R04658, EC 2.4.99.12). Catalysed by 3-deoxy-D-manno-octulosonic-acid transferase: methR_P3912.
Step 8: 3-Deoxy-D-manno-octulosonyl-lipid IV(A) => KDO2-lipid IVA. 3-Deoxy-D-manno-octulosonyl-lipid IV(A) + CMP-3-deoxy-D-manno-octulosonate <=> KDO2-lipid IVA + CMP (R05074, EC 2.4.99.13). Catalysed by 3-deoxy-D-manno-octulosonic-acid transferase: methR_P3912.
Step 9: KDO2-lipid IVA => Lauroyl-KDO2-lipid IV(A). Reaction R05146. No gene is listed for this step.
Step 10: Lauroyl-KDO2-lipid IV(A) => KDO2-lipid A. Reaction R05075. No gene is listed for this step.

## Further reactions
D-Arabinose 5-phosphate => 3-Deoxy-D-manno-octulosonate 8-phosphate. 3-Deoxy-D-manno-octulosonate 8-phosphate + Orthophosphate <=> Phosphoenolpyruvate + D-Arabinose 5-phosphate + H2O (R03254, EC 2.5.1.55). Catalysed by 2-dehydro-3-deoxyphosphooctonate aldolase (KDO 8-P synthase): methR_P2658.
3-Deoxy-D-manno-octulosonate 8-phosphate => 3-Deoxy-D-manno-octulosonate. 3-Deoxy-D-manno-octulosonate 8-phosphate + H2O <=> 3-Deoxy-D-manno-octulosonate + Orthophosphate (R03350, EC 3.1.3.45). Catalysed by 3-deoxy-D-manno-octulosonate 8-phosphate phosphatase (KDO 8-P phosphatase): methR_P3159.
3-Deoxy-D-manno-octulosonate => CMP-3-deoxy-D-manno-octulosonate. CTP + 3-Deoxy-D-manno-octulosonate <=> Diphosphate + CMP-3-deoxy-D-manno-octulosonate (R03351, EC 2.7.7.38). Catalysed by 3-deoxy-manno-octulosonate cytidylyltransferase (CMP-KDO synthetase): methR_P1407.
Sedoheptulose 7-phosphate <=> D-glycero-beta-D-manno-Heptose 7-phosphate (R05645, EC 5.3.1.28). Catalysed by D-sedoheptulose 7-phosphate isomerase: methR_P2382, methR_P2887, methR_P3627.
D-glycero-beta-D-manno-Heptose 7-phosphate => D-glycero-beta-D-manno-Heptose 1,7-bisphosphate. ATP + D-glycero-beta-D-manno-Heptose 7-phosphate <=> ADP + D-glycero-beta-D-manno-Heptose 1,7-bisphosphate (R05646, EC 2.7.1.167). Catalysed by D-beta-D-heptose 7-phosphate kinase / D-beta-D-heptose 1-phosphate adenosyltransferase: methR_P3626.
D-glycero-beta-D-manno-Heptose 1,7-bisphosphate => D-glycero-beta-D-manno-Heptose 1-phosphate. D-glycero-beta-D-manno-Heptose 1,7-bisphosphate + H2O <=> D-glycero-beta-D-manno-Heptose 1-phosphate + Orthophosphate (R05647, EC 3.1.3.82). Catalysed by D-glycero-D-manno-heptose 1,7-bisphosphate phosphatase: methR_P2384, methR_P0084.
D-glycero-beta-D-manno-Heptose 1-phosphate => ADP-D-glycero-beta-D-manno-heptose. ATP + D-glycero-beta-D-manno-Heptose 1-phosphate <=> Diphosphate + ADP-D-glycero-beta-D-manno-heptose (R05644, EC 2.7.7.70). Catalysed by D-beta-D-heptose 7-phosphate kinase / D-beta-D-heptose 1-phosphate adenosyltransferase: methR_P3626.
ADP-D-glycero-beta-D-manno-heptose <=> ADP-L-glycero-beta-D-manno-heptose (R05176, EC 5.1.3.20). Catalysed by ADP-L-glycero-D-manno-heptose 6-epimerase: methR_P3625.
Sedoheptulose 7-phosphate <=> D-glycero-alpha-D-manno-Heptose 7-phosphate (R09769, EC 5.3.1.28). Catalysed by D-sedoheptulose 7-phosphate isomerase: methR_P2382, methR_P2887, methR_P3627.
D-glycero-alpha-D-manno-Heptose 7-phosphate => D-glycero-alpha-D-manno-Heptose 1,7-bisphosphate. D-glycero-alpha-D-manno-Heptose 7-phosphate + ATP <=> D-glycero-alpha-D-manno-Heptose 1,7-bisphosphate + ADP (R09770, EC 2.7.1.168). Catalysed by D-glycero-alpha-D-manno-heptose-7-phosphate kinase: methR_P2381.
D-glycero-alpha-D-manno-Heptose 1,7-bisphosphate => D-glycero-alpha-D-manno-Heptose 1-phosphate. D-glycero-alpha-D-manno-Heptose 1,7-bisphosphate + H2O <=> D-glycero-alpha-D-manno-Heptose 1-phosphate + Orthophosphate (R09771, EC 3.1.3.83). Catalysed by D-glycero-D-manno-heptose 1,7-bisphosphate phosphatase: methR_P2384, methR_P0084.
D-Arabinose 5-phosphate <=> D-Ribulose 5-phosphate (R01530, EC 5.3.1.13). Catalysed by arabinose-5-phosphate isomerase: methR_P3160.
3-Deoxy-D-manno-octulosonyl-lipid IV(A) + CMP-3-deoxy-D-manno-octulosonate <=> Di[3-deoxy-D-manno-octulosonyl]-lipid IV(A) + CMP (R06285, EC 2.4.99.13). Catalysed by 3-deoxy-D-manno-octulosonic-acid transferase: methR_P3912.
D-glycero-alpha-D-manno-Heptose 1-phosphate + GTP <=> GDP-D-glycero-alpha-D-manno-heptose + Diphosphate (R09772, EC 2.7.7.71). Catalysed by D-glycero-alpha-D-manno-heptose 1-phosphate guanylyltransferase: methR_P2383.

## Other genes on the map
methR_P3637: heptosyltransferase II [K02843; EC 2.4.99.24]
methR_P3730: O-antigen ligase [K02847; EC 2.4.99.26]

Name of this pathway: Lipopolysaccharide biosynthesis - Methyloprofundus sp. INp10_methR40d
KEGG pathway mein00540
Class: Metabolism > Glycan biosynthesis and metabolism
